Lipid metabolism > lipid degradation > sphingolipid degradation > ceramidase activities > alkaline ceramidase (ACER)
Medicago truncatula, MapMan bin assignment (PLAZA 5.0)

Identifier: 5.7.5.2.2
Parent bin: Lipid metabolism > lipid degradation > sphingolipid degradation > ceramidase activities

Genes assigned to this bin (2):
- Medtr2g025540
- Medtr4g133000
